Organism: Loktanella fryxellensis. Proteins placed by automatic annotation (unreviewed entries).

Sub-pathway: L-ornithine and urea from L-arginine
Step 1 of 1: arginase (EC 3.5.3.1). Genes: SAMN04488003_10124 (A0A1H7Y6X4)
  L-arginine + H2O = urea + L-ornithine [RHEA:20569]

Pathway: urea cycle (nitrogen metabolism) in Loktanella fryxellensis.
